Glutathione biosynthesis in Providencia stuartii

Class: Sulfur metabolism. Proteins placed by automatic annotation (unreviewed entries).

Sub-pathway: glutathione from L-cysteine and L-glutamate
Step 1 of 2: glutamate--cysteine ligase (EC 6.3.2.2). Genes: gshA (A3Q29_02245, A0A1S1HRC5)
  L-cysteine + L-glutamate + ATP = gamma-L-glutamyl-L-cysteine + ADP + phosphate + H(+) [RHEA:13285]
Step 2 of 2: glutathione synthase (EC 6.3.2.3). Genes: gshB (A3Q29_02460, A0A1S1HQC3)
  gamma-L-glutamyl-L-cysteine + glycine + ATP = glutathione + ADP + phosphate + H(+) [RHEA:13557]
